L-leucine degradation in Oryza meyeriana var. granulata

Class: Amino-acid degradation. Proteins placed by automatic annotation (unreviewed entries).

Sub-pathway: (S)-3-hydroxy-3-methylglutaryl-CoA from 3-isovaleryl-CoA
Step 2 of 3: methylcrotonoyl-CoA carboxylase (EC 6.4.1.4). Genes: E2562_015914 (A0A6G1CGU8)
  3-methylbut-2-enoyl-CoA + hydrogencarbonate + ATP = 3-methyl-(2E)-glutaconyl-CoA + ADP + phosphate + H(+) [RHEA:13589]
